Lipopolysaccharide biosynthesis in Clostridium cf. saccharolyticum K10
Subsystem of Path2Models BMID000000142265, a genome-scale metabolic model of Clostridium cf. saccharolyticum K10. It holds 4 reactions and 3 genes.
The model assigns no subsystems; reactions are grouped by the KEGG pathway of their KEGG reaction, so a group may be only a fragment of its pathway. Arrows are two-way because the pipeline did not curate directions.

1. CTP:3-deoxy-D-manno-octulosonate cytidylyltransferase, EC 2.7.7.38
   H(+) + diphosphate(3-) + CMP-3-deoxy-D-manno-octulosonate <-> CTP(3-) + 3-deoxy-D-manno-octulosonate  (intracellular)
   Genes: CLS_02710
   KEGG R03351

2. D-glycero-beta-D-manno-heptose-7-phosphate aldose-ketose-isomerase, EC 5.3.1.28
   sedoheptulose 7-phosphate(2-) <-> D-glycero-beta-D-manno-heptose 7-phosphate  (intracellular)
   Genes: CLS_35550
   KEGG R05645

3. ATP:D-glycero-alpha-D-manno-heptose 7-phosphate 1-phosphotransferase, EC 2.7.1.168
   H(+) + D-glycero-alpha-D-manno-heptose 1,7-bisphosphate + ADP <-> ATP + D-glycero-alpha-D-manno-heptose 7-phosphate  (intracellular)
   Genes: CLS_35520
   KEGG R09770

4. D-glycero-alpha-D-manno-heptose 7-phosphate aldose-ketose-isomerase, EC 5.3.1.28
   sedoheptulose 7-phosphate(2-) <-> D-glycero-alpha-D-manno-heptose 7-phosphate  (intracellular)
   Genes: CLS_35550
   KEGG R09769